LOC105170679 targets
Sesamum indicum, PlantRegMap

Product: APETALA2-like protein 3
Method: promoter scan with the factor's binding motif, no further support

Genes with the motif in their promoter (227):
LOC105178451, LOC105165412, LOC105159211, LOC105171287, LOC105167863, LOC105171624, LOC105157354, LOC105175002, LOC105166965, LOC105169904, LOC105173976, LOC105159445, LOC105177521, LOC105172959, LOC105178906, LOC105166033, LOC105177525, LOC105160455, LOC105160710, LOC105177071, LOC105155201, LOC105158748, LOC105170975, LOC105170228, LOC105174309,
LOC105170566, LOC105159607, LOC105173162, LOC105172137, LOC105160314, LOC105165938, LOC105158105, LOC105169430, LOC105171936, LOC105167965, LOC105171169, LOC105173406, LOC105157410, LOC105165728, LOC105158526, LOC105161335, LOC105179155, LOC105159305, LOC105160949, LOC105176520, LOC105157611, LOC105157570, LOC105164959, LOC105165651, LOC105169645,
LOC105155923, LOC105178425, LOC105169300, LOC105172923, LOC105174856, LOC105178148, LOC105161433, LOC105165127, LOC105158129, LOC105161610, LOC105161908, LOC105168581, LOC105162766, LOC105165909, LOC105161082, LOC105171236, LOC105157008, LOC105173454, LOC105167274, LOC105175379, LOC105175594, LOC105172397, LOC105171225, LOC105169828, LOC105158671,
LOC105157769, LOC105177156, LOC105155948, LOC105156792, LOC105174156, LOC105160748, LOC105166791, LOC105169763, LOC105158183, LOC105167781, LOC105166305, LOC105174775, LOC105163766, LOC105172485, LOC105172753, LOC105161300, TRNAS-AGA, LOC105155548, LOC105169442, LOC105171012, LOC105161273, LOC105169918, LOC105173908, LOC105180040, LOC105178440,
LOC105163579, LOC105162094, LOC105156432, LOC105164506, LOC105169113, LOC105175306, LOC105173776, LOC105167483, LOC105164168, LOC105173461, LOC105179632, LOC105179693, LOC105179707, LOC105159545, LOC105178634, LOC105156402, LOC105169861, LOC105162237, LOC105157622, LOC105169915, LOC105172618, LOC105179365, LOC105174483, LOC105160929, LOC105163449,
LOC105155245, LOC105160815, LOC105169178, LOC105157945, LOC105162051, LOC105164919, LOC105179153, LOC105158095, LOC105157476, LOC105161206, LOC105160354, LOC105176543, LOC105170573, LOC105174073, LOC105161243, LOC105159241, LOC105171598, LOC105164960, LOC105168451, LOC105158040, LOC105162396, LOC105174936, LOC105176599, LOC105162952, LOC105163514,
LOC105166478, TRNAL-UAG, LOC105160051, LOC105155741, LOC105159816, LOC105178369, LOC105176309, LOC105179857, LOC105159611, LOC105170521, LOC105170986, LOC105179920, LOC105155397, LOC105179637, LOC105156555, LOC105170217, LOC105162836, LOC105162386, LOC105175108, LOC105174575, LOC105170790, LOC105164346, LOC105173693, LOC105160518, LOC105174301,
LOC105166169, LOC105173582, LOC105159355, LOC105175555, LOC105176053, LOC105166191, LOC105178673, LOC105174689, LOC105166792, LOC105161938, LOC105174302, LOC105172239, LOC105174178, LOC105165645, LOC105177611, LOC105161496, LOC105161843, LOC105163551, LOC105175248, LOC105170118, LOC105179186, LOC105169101, LOC105155731, LOC105158102, LOC105173928,
LOC105176370, LOC105170885, LOC105160362, LOC105162187, LOC105160876, LOC105171642, LOC105175362, LOC105175795, LOC105160372, LOC105171298, LOC105163351, LOC105159188, LOC105169256, LOC105166731, LOC105172763, LOC105167543, LOC105161947, LOC105167096, LOC105169298, LOC105169203, LOC105166815, LOC105164819, LOC105168997, LOC105160316, LOC105158174,
LOC105165260, LOC105178626
